One subsystem of AGORA2 Salmonella enterica subsp enterica serovar Agona str 01 O 05, a genome-scale metabolic model of Salmonella enterica subsp enterica serovar Agona str 01 O 05, version 2.01: 17 reactions and 21 genes.

- Water + 1-phosphatidyl-1D-myo-inositol 3,4-bisphosphate(5-) → 1-phosphatidyl-1D-myo-inositol 3-phosphate(3-) + hydrogenphosphate in the cytosol. 1-Phosphatidyl-1D-Myo-Inositol-3, 4-Bisphosphate 4-Phosphohydrolase (EC 3.1.3.66), encoded by SA01_RS26105. Rhea 17196; KEGG R07299.
- Water + 1-phosphatidyl-1D-myo-inositol 3,4-bisphosphate(5-) → 1-phosphatidyl-1D-myo-inositol 4-phosphate(3-) + hydrogenphosphate in the cytosol. Phosphatidylinositol-3, 4, 5-Trisphosphate 3-Phosphatase (EC 3.1.3.67), encoded by WP_000106854.1.
- ATP + 1-phosphatidyl-1D-myo-inositol 4-phosphate(3-) ⇌ ADP + proton + phosphatidylinositol 4,5-bisphosphate in the cytosol. ATP:1-phosphatidyl-1D-myo-inositol-4-phosphate 5-phosphotransferase, encoded by WP_000983569.1 or WP_000818621.1.
- Water + 1-phosphatidyl-1D-myo-inositol 3,4,5-trisphosphate(7-) ⇌ phosphatidylinositol 4,5-bisphosphate + hydrogenphosphate in the cytosol. Phosphatidylinositol-3,4,5-trisphosphate 3-phosphohydrolase, encoded by WP_000948795.1.
- Water + 1D-myo-Inositol 1,3-bisphosphate → 1D-myo-inositol 1-phosphate(2-) + hydrogenphosphate in the cytosol. Inositol-1, 3-Bisphosphate 3-Phosphatase (EC 3.1.3.64), encoded by WP_000106854.1. MetaNetX MNXR101563.
- Water + 1D-myo-inositol 1-phosphate(2-) → myo-inositol + hydrogenphosphate in the cytosol. Myo-Inositol 1-Phosphatase (EC 3.1.3.25), encoded by SA01_RS11760. Rhea 27673; KEGG R01185; MetaNetX MNXR101570.
- myo-inositol + Nicotinamide adenine dinucleotide → 2-Inosose + proton + Nicotinamide adenine dinucleotide - reduced in the cytosol. inositol 2 dehydrogenase (EC 1.1.1.18), encoded by WP_000736098.1 or WP_000172704.1. MetaNetX MNXR3109.
- 2-Inosose → D-2,3-Diketo 4-deoxy-epi-inositol + Water in the cytosol. 2-Inosose dehydratase (EC 4.2.1.44), encoded by SA01_RS26000. MetaNetX MNXR73960.
- D-2,3-Diketo 4-deoxy-epi-inositol + Water → 2-deoxy-5-keto-D-gluconic acid + proton in the cytosol. D-2,3-Diketo 4-deoxy-epi-inositol dehydratase (EC 3.7.1), encoded by SA01_RS25970. MetaNetX MNXR87216.
- 5-Deoxy glucuronic acid ⇌ 2-deoxy-5-keto-D-gluconic acid in the cytosol. 5-deoxy-glucuronate isomerase (EC 5.3.1.-) (EC 5.3.1.30), encoded by WP_000002010.1 or SA01_RS26015. MetaNetX MNXR18179.
- ATP + 2-deoxy-5-keto-D-gluconic acid → ADP + 6-phosphonato-5-dehydro-2-deoxy-D-gluconate(3-) + proton in the cytosol. 2-Deoxy-5-Keto-D-gluconate kinase (EC 2.7.1.92), encoded by (WP_000002010.1 or SA01_RS26015) and SA01_RS25975. MetaNetX MNXR8291.
- D-2,3-Diketo 4-deoxy-epi-inositol + Water → 5-Deoxy glucuronic acid + proton in the cytosol. D-2,3-Dikety 4-deoxy-epi-inisitol dehydratase (EC 3.7.1.22), encoded by SA01_RS25970 or (WP_001098923.1 or SA01_RS20765). MetaNetX MNXR75503.
- ATP + 1D-myo-inositol 1,4,5-trisphosphate(6-) → ADP + proton + 1D-myo-inositol 1,3,4,5-tetrakisphosphate(8-) in the cytosol. Inositol-1, 4, 5-Trisphosphate 3-Kinase, encoded by SA01_RS18900 or WP_000561696.1. MetaNetX MNXR101564.
- Water + 1D-myo-Inositol 3,4-bisphosphate → 1D-myo-inositol 3-phosphate(2-) + hydrogenphosphate in the cytosol. Inositol-3, 4-Bisphosphate 4-Phosphatase (EC 3.1.3.66), encoded by SA01_RS26105. MetaNetX MNXR100776.
- Water + 1D-myo-inositol 3-phosphate(2-) → myo-inositol + hydrogenphosphate in the cytosol. Myo-Inositol 3-Phosphatase (EC 3.1.3.25), encoded by SA01_RS11760. Rhea 30742; KEGG R01187; MetaNetX MNXR101574.
- Water + 1D-myo-inositol 4-phosphate(2-) → myo-inositol + hydrogenphosphate in the cytosol. Myo-Inositol 4-Phosphatase (EC 3.1.3.25), encoded by SA01_RS11760. Rhea 30738; KEGG R01186; MetaNetX MNXR101579.
- Water + myo-inositol hexakisphosphate(12-) ⇌ myo-inositol 1,3,4,5,6-pentakisphosphate(10-) + hydrogenphosphate in the cytosol. myo-Inositol-hexakisphosphate 6-phosphohydrolase, encoded by WP_001132983.1 or SA01_RS23285 or SA01_RS29725 or SA01_RS26920.

Genes: SA01_RS26000, WP_000002010.1, SA01_RS26015, SA01_RS25975, SA01_RS25970, WP_001098923.1, SA01_RS20765, SA01_RS26105, WP_000106854.1, WP_000736098.1, WP_000172704.1, SA01_RS18900, WP_000561696.1, SA01_RS11760, WP_001132983.1, SA01_RS23285, SA01_RS29725, SA01_RS26920, WP_000948795.1, WP_000983569.1, WP_000818621.1

Subsystem: Inositol phosphate metabolism